Organism: Lotus japonicus
Source: MapMan bin assignment (MapMan store resource 543)

Genes assigned to this bin (1):
- lotjagi4g1v0149600

MapMan bin: Multi-process regulation > UPR (Unfolded Protein Response) signalling > S1P/S2P-bZIP17/28 pathway > transcription factor protease (S2P)
Identifier: 27.11.2.2
Parent bin: Multi-process regulation > UPR (Unfolded Protein Response) signalling > S1P/S2P-bZIP17/28 pathway
